IMP biosynthesis via salvage pathway in Aspergillus neoniger CBS 115656

Class: Purine metabolism. Proteins placed by automatic annotation (unreviewed entries).

Other members. Genes: BO87DRAFT_419161 (A0A318YCZ1)
